Organism: Trebonia kvetii. Proteins placed by automatic annotation (unreviewed entries).

Sub-pathway: L-leucine from 3-methyl-2-oxobutanoate
Step 1 of 4: 2-isopropylmalate synthase (EC 2.3.3.13). Genes: leuA (EAS64_34495, A0A6P2BW85)
  3-methyl-2-oxobutanoate + acetyl-CoA + H2O = (2S)-2-isopropylmalate + CoA + H(+) [RHEA:21524]
Step 2 of 4: 3-isopropylmalate dehydratase (EC 4.2.1.33). Genes: leuC (EAS64_03350, A0A6P2C4V9), leuD (EAS64_03345, A0A6P2C924)
  (2R,3S)-3-isopropylmalate = (2S)-2-isopropylmalate [RHEA:32287]
Step 3 of 4: 3-isopropylmalate dehydrogenase (EC 1.1.1.85). Genes: leuB (EAS64_17320, A0A6P2BZN3)
  (2R,3S)-3-isopropylmalate + NAD(+) = 4-methyl-2-oxopentanoate + CO2 + NADH [RHEA:32271]
Step 4 of 4: branched-chain-amino-acid transaminase (EC 2.6.1.42). Genes: EAS64_17325 (A0A6P2BZ05)
  L-isoleucine + 2-oxoglutarate = (S)-3-methyl-2-oxopentanoate + L-glutamate [RHEA:24801]
  L-leucine + 2-oxoglutarate = 4-methyl-2-oxopentanoate + L-glutamate [RHEA:18321]
  L-valine + 2-oxoglutarate = 3-methyl-2-oxobutanoate + L-glutamate [RHEA:24813]

Pathway: L-leucine biosynthesis (amino-acid biosynthesis) in Trebonia kvetii.
